Organism: Selaginella moellendorffii
Source: MapMan bin assignment (PLAZA 5.0)

Genes assigned to this bin (1):
- SMO232G0112

MapMan bin: RNA processing > messenger ribonucleoparticle (mRNP) export > TREX/THO mRNP trafficking complex > THO subcomplex > component THOC3/Tex1
Identifier: 16.10.1.1.3
Parent bin: RNA processing > messenger ribonucleoparticle (mRNP) export > TREX/THO mRNP trafficking complex > THO subcomplex
